FoF1-type ATP synthase in Odoribacter splanchnicus DSM 20712

Genome GCF_000190535.1 (Bacteroidota); 7 of 12 orthologous groups present.

- AtpA, FoF1-type ATP synthase, alpha subunit (COG0056; EC 7.1.2.2): ODOSP_RS07410 (WP_013611735.1, 539 aa)
  ATP + H2O + 4 H(+)(in) = ADP + phosphate + 5 H(+)(out)
- AtpD, FoF1-type ATP synthase, beta subunit (COG0055; EC 7.1.2.2): ODOSP_RS07440 (WP_041557256.1, 501 aa)
  ATP + H2O + 4 H(+)(in) = ADP + phosphate + 5 H(+)(out)
- AtpG, FoF1-type ATP synthase, gamma subunit (COG0224; EC 7.1.2.2): ODOSP_RS07405 (WP_013611734.1, 293 aa)
  ATP + H2O + 4 H(+)(in) = ADP + phosphate + 5 H(+)(out)
- AtpH, FoF1-type ATP synthase, delta subunit (COG0712; EC 7.1.2.2): ODOSP_RS07415 (WP_013611736.1, 177 aa)
  ATP + H2O + 4 H(+)(in) = ADP + phosphate + 5 H(+)(out)
- AtpC, FoF1-type ATP synthase, epsilon subunit (COG0355; EC 7.1.2.2): ODOSP_RS07435 (WP_013611740.1, 77 aa)
  ATP + H2O + 4 H(+)(in) = ADP + phosphate + 5 H(+)(out)
- AtpB, FoF1-type ATP synthase, membrane subunit a (COG0356; EC 7.1.2.2): ODOSP_RS07430 (WP_013611739.1, 349 aa)
  ATP + H2O + 4 H(+)(in) = ADP + phosphate + 5 H(+)(out)
- AtpF, FoF1-type ATP synthase, membrane subunit b or b' (COG0711; EC 7.1.2.2): ODOSP_RS07420 (WP_013611737.1, 167 aa)
  ATP + H2O + 4 H(+)(in) = ADP + phosphate + 5 H(+)(out)
Not found in this genome: AtpE (COG0636), AtpI (COG3312), AtpZ (COG5336), Atp1 (COG5756), AtpR (COG5757)
